Organism: Populus trichocarpa
Source: MapMan bin assignment (PLAZA 5.0)

Genes assigned to this bin (3):
- LOC7483102 (protein IN CHLOROPLAST ATPASE BIOGENESIS, chloroplastic)
- LOC7490044 (protein IN CHLOROPLAST ATPASE BIOGENESIS, chloroplastic)
- Potri.001G304401

MapMan bin: Cell cycle organisation > cell cycle control > cyclin-dependent regulation > cyclin activities > cyclin (CYL1)
Identifier: 13.1.1.1.10
Parent bin: Cell cycle organisation > cell cycle control > cyclin-dependent regulation > cyclin activities
